# RNA processing > messenger ribonucleoparticle (mRNP) export > TREX/THO mRNP trafficking complex > THO subcomplex

Organism: Sorghum bicolor
Source: MapMan bin assignment (PLAZA 5.0)

RNA processing > messenger ribonucleoparticle (mRNP) export > TREX/THO mRNP trafficking complex > THO subcomplex > component THOC1/HPR1 (1):
LOC8078017

RNA processing > messenger ribonucleoparticle (mRNP) export > TREX/THO mRNP trafficking complex > THO subcomplex > component THOC2/Tho2 (2):
- LOC8078728 (THO complex subunit 2)
- LOC8084169 (THO complex subunit 2)

RNA processing > messenger ribonucleoparticle (mRNP) export > TREX/THO mRNP trafficking complex > THO subcomplex > component THOC3/Tex1 (1):
- LOC8071866 (THO complex subunit 3)

RNA processing > messenger ribonucleoparticle (mRNP) export > TREX/THO mRNP trafficking complex > THO subcomplex > component THOC5 (1):
LOC8078925

RNA processing > messenger ribonucleoparticle (mRNP) export > TREX/THO mRNP trafficking complex > THO subcomplex > component THOC6 (1):
LOC8055579

RNA processing > messenger ribonucleoparticle (mRNP) export > TREX/THO mRNP trafficking complex > THO subcomplex > component THOC7 (1):
- LOC8077975 (THO complex subunit 7B)

Identifier: 16.10.1.1
Parent bin: RNA processing > messenger ribonucleoparticle (mRNP) export > TREX/THO mRNP trafficking complex
Child terms with annotated genes: RNA processing > messenger ribonucleoparticle (mRNP) export > TREX/THO mRNP trafficking complex > THO subcomplex > component THOC1/HPR1 (1); RNA processing > messenger ribonucleoparticle (mRNP) export > TREX/THO mRNP trafficking complex > THO subcomplex > component THOC2/Tho2 (2); RNA processing > messenger ribonucleoparticle (mRNP) export > TREX/THO mRNP trafficking complex > THO subcomplex > component THOC3/Tex1 (1); RNA processing > messenger ribonucleoparticle (mRNP) export > TREX/THO mRNP trafficking complex > THO subcomplex > component THOC5 (1); RNA processing > messenger ribonucleoparticle (mRNP) export > TREX/THO mRNP trafficking complex > THO subcomplex > component THOC6 (1); RNA processing > messenger ribonucleoparticle (mRNP) export > TREX/THO mRNP trafficking complex > THO subcomplex > component THOC7 (1)
